A KEGG organism pathway
Organism: Alcaligenes sp. NLF5-7 (Prokaryotes > Bacteria > Betaproteobacteria > Alcaligenes)
Derived from the reference map by orthology, which does not show that the pathway is active here.
Only part of this genome's gene assignments is listed here.

Reactions:
- Sulfate <=> Adenylyl sulfate. ATP + Sulfate <=> Diphosphate + Adenylyl sulfate (R00529, EC 2.7.7.4). Catalysed by sulfate adenylyltransferase subunit 2: cysD (MID00_12130).
- 3'-Phosphoadenylyl sulfate => Sulfite. Thioredoxin + 3'-Phosphoadenylyl sulfate <=> Thioredoxin disulfide + Sulfite + Adenosine 3',5'-bisphosphate (R02021, EC 1.8.4.8). Catalysed by phosphoadenosine phosphosulfate reductase: MID00_12135.
- Sulfite <=> Hydrogen sulfide. Hydrogen sulfide + 3 NADP+ + 3 H2O <=> Sulfite + 3 NADPH + 3 H+ (R00858, EC 1.8.1.2). Catalysed by sulfite reductase (NADPH) hemoprotein beta-component: cysI (MID00_08355).
- 3-(Methylthio)propanoyl-CoA => 3-(Methylthio)acryloyl-CoA. 3-(Methylthio)propanoyl-CoA + Acceptor <=> 3-(Methylthio)acryloyl-CoA + Reduced acceptor (R11130, EC 1.3.99.41). Catalysed by 3-(methylsulfanyl)propanoyl-CoA dehydrogenase: MID00_15235.
- Thiosulfate => Sulfate. Thiosulfate + 5 H2O + 8 Ferricytochrome c <=> 2 Sulfate + 8 Ferrocytochrome c + 10 H+ (R10151). Catalysed by sulfur-oxidizing protein SoxZ: soxZ (MID00_00505).
- Hydrogen sulfide => Sulfur. Hydrogen sulfide + 2 Ferricytochrome c <=> Sulfur + 2 Ferrocytochrome c + 2 H+ (R09499, EC 1.8.2.3). Catalysed by sulfide dehydrogenase [flavocytochrome c] flavoprotein chain: MID00_00515.
- Sulfate <=> Adenylyl sulfate. ADP + Sulfate <=> Orthophosphate + Adenylyl sulfate (R00530, EC 2.7.7.5). Catalysed by sulfate adenylyltransferase (ADP) / ATP adenylyltransferase: MID00_06060.
- Tetrathionate => Thiosulfate. Tetrathionate + 2 e- <=> 2 Thiosulfate (R10150). Catalysed by tetrathionate reductase subunit C: nrfD (MID00_18255).
- Alkanesulfonate => Sulfite. Alkanesulfonate + Reduced FMN + Oxygen <=> Aldehyde + FMN + Sulfite + H2O (R07210, EC 1.14.14.5). Catalysed by FMN reductase: msuE (MID00_07490); alkanesulfonate monooxygenase: ssuD (MID00_07495).
- Methanesulfonic acid => Sulfite. Methanesulfonic acid + Reduced FMN + Oxygen <=> FMN + Sulfite + H2O + Formaldehyde (R10206, EC 1.14.14.34, 1.14.14.5). Catalysed by FMN reductase: msuE; alkanesulfonate monooxygenase: ssuD.

Other genes on the map:
- cysT (MID00_09305): sulfate/thiosulfate transport system permease protein [K02046]
- cysT (MID00_15975): sulfate/thiosulfate transport system permease protein [K02046]
- cysP (MID00_09300): sulfate/thiosulfate transport system substrate-binding protein [K02048]
- tauB (MID00_00650): taurine transport system ATP-binding protein [K10831; EC 7.6.2.7]
- tauA (MID00_00655): taurine transport system substrate-binding protein [K15551]
- MID00_15970: sulfate ABC transporter substrate-binding protein [K23163]

This pathway is Sulfur metabolism - Alcaligenes sp. NLF5-7.
KEGG pathway alcn00920
Class: Metabolism > Energy metabolism

Sulfur is an essential element for life and the metabolism of organic sulfur compounds plays an important role in the global sulfur cycle. Sulfur occurs in various oxidation states ranging from +6 in sulfate to -2 in sulfide (H2S). Sulfate reduction can occur in both an energy consuming assimilatory pathway and an energy producing dissimilatory pathway. The assimilatory pathway, which is found in a wide range of organisms, produces reduced sulfur compounds for the biosynthesis of S-containing amino acids and does not lead to direct excretion of sulfide. In the dissimilatory pathway, which is restricted to obligatory anaerobic bacterial and archaeal lineages, sulfate (or sulfur) is the terminal electron acceptor of the respiratory chain producing large quantities of inorganic sulfide. Both pathways start from the activation of sulfate by reaction with ATP to form adenylyl sulfate (APS). In the assimilatory pathway APS is converted to 3'-phosphoadenylyl sulfate (PAPS) and then reduced to sulfite, and sulfite is further reduced to sulfide by the assimilatory sulfite reductase. In the dissimilatory pathway APS is directly reduced to sulfite, and sulfite is further reduced to sulfide by the dissimilatory sulfite reductase. The capacity for oxidation of sulfur is quite widespread among bacteria and archaea, comprising phototrophs and chemolithoautotrophs. The SOX (sulfur-oxidation) system is a well-known sulfur oxidation pathway and is found in both photosynthetic and non-photosynthetic sulfur-oxidizing bacteria. Green sulfur bacteria and purple sulfur bacteria carry out anoxygenic photosynthesis with reduced sulfur compounds such as sulfide and elemental sulfur, as well as thiosulfate (in some species with the SOX system), as the electron donor for photoautotrophic growth. In some chemolithoautotrophic sulfur oxidizers (such as Thiobacillus denitrificans), it has been suggested that dissimilatory sulfur reduction enzymes operate in the reverse direction, forming a sulfur oxidation pathway from sulfite to APS and then to sulfate.
